# Porphyrin metabolism - Mycolicibacterium psychrotolerans
KEGG pathway mpsc00860
Organism: Mycolicibacterium psychrotolerans (Prokaryotes > Bacteria > Actinomycetota > Mycolicibacterium)
Genes are placed on KEGG's reference pathway by orthology. The organism may not use every step.
Class: Metabolism > Metabolism of cofactors and vitamins

Cobalamin biosynthesis, cobyrinate a,c-diamide => cobalamin (module M00122, complete in this genome):
1. Cob(II)yrinate a,c diamide => Adenosyl cobyrinate a,c diamide. 2 ATP + 2 Cob(II)yrinate a,c diamide + [Reduced NADPH---hemoprotein reductase] <=> 2 Triphosphate + 2 Adenosyl cobyrinate a,c diamide + [Oxidized NADPH---hemoprotein reductase] (R12184, EC 2.5.1.17). Catalysed by cob(I)alamin adenosyltransferase: MPSYJ_25080; cob(I)alamin adenosyltransferase: MPSYJ_43720.
2. Adenosyl cobyrinate a,c diamide => Adenosyl cobyrinate hexaamide. Adenosyl cobyrinate a,c diamide + 4 L-Glutamine + 4 ATP + 4 H2O <=> Adenosyl cobyrinate hexaamide + 4 L-Glutamate + 4 Orthophosphate + 4 ADP (R05225, EC 6.3.5.10). Catalysed by adenosylcobyric acid synthase: cobQ (MPSYJ_05770).
3. Adenosyl cobyrinate hexaamide => Adenosyl cobinamide. ATP + Adenosyl cobyrinate hexaamide + (R)-1-Aminopropan-2-ol <=> ADP + Orthophosphate + Adenosyl cobinamide (R07302, EC 6.3.1.10). Catalysed by adenosylcobinamide-phosphate synthase: cobD (MPSYJ_30290).
4. Adenosyl cobinamide => Adenosyl cobinamide phosphate. Adenosyl cobinamide + ATP <=> Adenosyl cobinamide phosphate + ADP (R05221, EC 2.7.1.156). Catalysed by adenosylcobinamide kinase / adenosylcobinamide-phosphate guanylyltransferase: cobU (MPSYJ_05750). Alternatively: Adenosyl cobinamide + GTP <=> Adenosyl cobinamide phosphate + GDP (R06558, EC 2.7.1.156). Catalysed by adenosylcobinamide kinase / adenosylcobinamide-phosphate guanylyltransferase: cobU.
Alternative to steps 3-4: Adenosyl cobyrinate hexaamide => Adenosyl cobinamide phosphate. Adenosyl cobyrinate hexaamide + D-1-Aminopropan-2-ol O-phosphate + ATP <=> Adenosyl cobinamide phosphate + ADP + Orthophosphate (R06529, EC 6.3.1.10). Catalysed by adenosylcobinamide-phosphate synthase: cobD.
5. Adenosyl cobinamide phosphate => Adenosine-GDP-cobinamide. Adenosyl cobinamide phosphate + GTP <=> Adenosine-GDP-cobinamide + Diphosphate (R05222, EC 2.7.7.62). Catalysed by adenosylcobinamide kinase / adenosylcobinamide-phosphate guanylyltransferase: cobU.
6. New starting compound: Dimethylbenzimidazole => N1-(5-Phospho-alpha-D-ribosyl)-5,6-dimethylbenzimidazole. Nicotinate D-ribonucleotide + Dimethylbenzimidazole <=> Nicotinate + N1-(5-Phospho-alpha-D-ribosyl)-5,6-dimethylbenzimidazole + H+ (R04148, EC 2.4.2.21). Catalysed by nicotinate-nucleotide--dimethylbenzimidazole phosphoribosyltransferase: cobT (MPSYJ_30870).
7. N1-(5-Phospho-alpha-D-ribosyl)-5,6-dimethylbenzimidazole => alpha-Ribazole. N1-(5-Phospho-alpha-D-ribosyl)-5,6-dimethylbenzimidazole + H2O <=> alpha-Ribazole + Orthophosphate (R04594, EC 3.1.3.73). Catalysed by ribonuclease H / adenosylcobalamin/alpha-ribazole phosphatase: MPSYJ_30350.
8. Adenosine-GDP-cobinamide + alpha-Ribazole => Cobamide coenzyme. Cobamide coenzyme + GMP <=> Adenosine-GDP-cobinamide + alpha-Ribazole (R05223, EC 2.7.8.26). Catalysed by adenosylcobinamide-GDP ribazoletransferase: cobS (MPSYJ_30860).

Heme biosynthesis, bacteria, glutamyl-tRNA => coproporphyrin III => heme (module M00926, complete in this genome):
1. L-Glutamyl-tRNA(Glu) => (S)-4-Amino-5-oxopentanoate. L-Glutamyl-tRNA(Glu) + NADPH + H+ <=> (S)-4-Amino-5-oxopentanoate + tRNA(Glu) + NADP+ (R04109, EC 1.2.1.70). Catalysed by glutamyl-tRNA reductase: hemA (MPSYJ_02370).
2. (S)-4-Amino-5-oxopentanoate => 5-Aminolevulinate. 5-Aminolevulinate <=> (S)-4-Amino-5-oxopentanoate (R02272, EC 5.4.3.8). Catalysed by glutamate-1-semialdehyde 2,1-aminomutase: hemL (MPSYJ_02200).
3. 5-Aminolevulinate => Porphobilinogen. 2 5-Aminolevulinate <=> Porphobilinogen + 2 H2O (R00036, EC 4.2.1.24). Catalysed by porphobilinogen synthase: hemB (MPSYJ_02340).
4. Porphobilinogen => Hydroxymethylbilane. 4 Porphobilinogen + H2O <=> Hydroxymethylbilane + 4 Ammonia (R00084, EC 2.5.1.61). Catalysed by hydroxymethylbilane synthase: hemC (MPSYJ_02360).
5. Hydroxymethylbilane => Uroporphyrinogen III. Hydroxymethylbilane <=> Uroporphyrinogen III + H2O (R03165, EC 4.2.1.75). Catalysed by uroporphyrinogen-III synthase: MPSYJ_06070; uroporphyrinogen III methyltransferase / synthase: hemD (MPSYJ_02350).
6. Uroporphyrinogen III => Coproporphyrinogen III. Uroporphyrinogen III <=> Coproporphyrinogen III + 4 CO2 (R03197, EC 4.1.1.37). Catalysed by uroporphyrinogen decarboxylase: hemE (MPSYJ_41990).
7. Coproporphyrinogen III => Coproporphyrin III. Coproporphyrinogen III + 3 Oxygen <=> Coproporphyrin III + 3 Hydrogen peroxide (R04178, EC 1.3.3.15). Catalysed by protoporphyrinogen/coproporphyrinogen III oxidase: hemG (MPSYJ_41980).
8. Coproporphyrin III => Fe-coproporphyrin III. Fe-coproporphyrin III + 2 H+ <=> Coproporphyrin III + Fe2+ (R11329, EC 4.99.1.9). Catalysed by protoporphyrin/coproporphyrin ferrochelatase: hemH (MPSYJ_39360).
9. Fe-coproporphyrin III => Heme. Fe-coproporphyrin III + 2 Hydrogen peroxide <=> Heme + 2 CO2 + 4 H2O (R11522, EC 1.3.98.5). Catalysed by hydrogen peroxide-dependent heme synthase: MPSYJ_41970.

Siroheme biosynthesis, glutamyl-tRNA => siroheme (module M00846, complete in this genome):
1. L-Glutamyl-tRNA(Glu) => (S)-4-Amino-5-oxopentanoate. Reaction R04109 (hemA), as in step 1 of module M00926.
2. (S)-4-Amino-5-oxopentanoate => 5-Aminolevulinate. Reaction R02272 (hemL), as in step 2 of module M00926.
3. 5-Aminolevulinate => Porphobilinogen. Reaction R00036 (hemB), as in step 3 of module M00926.
4. Porphobilinogen => Hydroxymethylbilane. Reaction R00084 (hemC), as in step 4 of module M00926.
5. Hydroxymethylbilane => Uroporphyrinogen III. Reaction R03165 (MPSYJ_06070, hemD), as in step 5 of module M00926.
6. Uroporphyrinogen III => Precorrin 2. 2 S-Adenosyl-L-methionine + Uroporphyrinogen III <=> 2 S-Adenosyl-L-homocysteine + Precorrin 2 (R03194, EC 2.1.1.107). Catalysed by uroporphyrin-III C-methyltransferase / precorrin-2 dehydrogenase / sirohydrochlorin ferrochelatase: cobA (MPSYJ_43700); uroporphyrinogen III methyltransferase / synthase: hemD.
7. Precorrin 2 => Sirohydrochlorin. Precorrin 2 + NAD+ <=> Sirohydrochlorin + NADH + H+ (R03947, EC 1.3.1.76). Catalysed by uroporphyrin-III C-methyltransferase / precorrin-2 dehydrogenase / sirohydrochlorin ferrochelatase: cobA.
8. Sirohydrochlorin => Siroheme. Siroheme + 2 H+ <=> Fe2+ + Sirohydrochlorin (R02864, EC 4.99.1.4). Catalysed by uroporphyrin-III C-methyltransferase / precorrin-2 dehydrogenase / sirohydrochlorin ferrochelatase: cobA.

Cobalamin biosynthesis, aerobic, uroporphyrinogen III => precorrin 2 => cobyrinate a,c-diamide (module M00925, partly present):
1. Uroporphyrinogen III => Precorrin 2. Reaction R03194 (cobA, hemD), as in step 6 of module M00846.
2. Precorrin 2 => Precorrin 3A. S-Adenosyl-L-methionine + Precorrin 2 <=> S-Adenosyl-L-homocysteine + Precorrin 3A + H+ (R03948, EC 2.1.1.130). Catalysed by precorrin-2 C20-methyltransferase / precorrin-3B C17-methyltransferase: MPSYJ_32770.
3. Precorrin 3A => Precorrin 3B. Precorrin 3A + Oxygen + NADH + H+ <=> Precorrin 3B + NAD+ + H2O (R05217, EC 1.14.13.83). Catalysed by precorrin-3B synthase: cobG (MPSYJ_32790).
4. Precorrin 3B => Precorrin 4. S-Adenosyl-L-methionine + Precorrin 3B <=> S-Adenosyl-L-homocysteine + Precorrin 4 (R05180, EC 2.1.1.131). Catalysed by precorrin-2 C20-methyltransferase / precorrin-3B C17-methyltransferase: MPSYJ_32770.
5. Precorrin 4 => Precorrin 5. S-Adenosyl-L-methionine + Precorrin 4 <=> S-Adenosyl-L-homocysteine + Precorrin 5 (R05181, EC 2.1.1.133). Catalysed by precorrin-4/cobalt-precorrin-4 C11-methyltransferase: cobM (MPSYJ_05730).
6. Precorrin 5 => Precorrin 6X. Precorrin 6X + Acetate + S-Adenosyl-L-homocysteine <=> Precorrin 5 + S-Adenosyl-L-methionine + H2O (R05219, EC 2.1.1.152). Catalysed by precorrin-6A synthase: MPSYJ_05780.
7. Precorrin 6X => Precorrin 6Y. Precorrin 6Y + NADP+ <=> Precorrin 6X + NADPH + H+ (R05150, EC 1.3.1.54). Catalysed by precorrin-6A/cobalt-precorrin-6A reductase: MPSYJ_05760.
8. Precorrin 6Y => Precorrin 8X. 2 S-Adenosyl-L-methionine + Precorrin 6Y <=> 2 S-Adenosyl-L-homocysteine + Precorrin 8X + CO2 (R05149, EC 2.1.1.132). Catalysed by precorrin-6B C5,15-methyltransferase / cobalt-precorrin-6B C5,C15-methyltransferase: cobL (MPSYJ_32750).
9. Precorrin 8X <=> Hydrogenobyrinate (R05177, EC 5.4.99.61). Catalysed by precorrin-8X/cobalt-precorrin-8 methylmutase: cobH (MPSYJ_32780).
10. Hydrogenobyrinate => Hydrogenobyrinate a,c diamide. Hydrogenobyrinate + 2 L-Glutamine + 2 ATP + 2 H2O <=> Hydrogenobyrinate a,c diamide + 2 Orthophosphate + 2 L-Glutamate + 2 ADP (R05224, EC 6.3.5.9). Catalysed by cobyrinic acid a,c-diamide synthase: cobB_2 (MPSYJ_43710).
11. Hydrogenobyrinate a,c diamide => Cob(II)yrinate a,c diamide. Hydrogenobyrinate a,c diamide + Cobalt ion + ATP + H2O <=> Cob(II)yrinate a,c diamide + Orthophosphate + ADP + H+ (R05227, EC 6.6.1.2). Catalysed by cobaltochelatase CobN: cobN (MPSYJ_32880).

Heme biosynthesis, plants and bacteria, glutamate => heme (module M00121, partly present):
1. L-Glutamate => L-Glutamyl-tRNA(Glu). tRNA(Glu) + L-Glutamate + ATP <=> L-Glutamyl-tRNA(Glu) + Diphosphate + AMP (R05578, EC 6.1.1.17). Catalysed by glutamyl-tRNA synthetase: gltX_1 (MPSYJ_13630), gltX_2 (MPSYJ_45310).
2. L-Glutamyl-tRNA(Glu) => (S)-4-Amino-5-oxopentanoate. Reaction R04109 (hemA), as in step 1 of module M00926.
3. (S)-4-Amino-5-oxopentanoate => 5-Aminolevulinate. Reaction R02272 (hemL), as in step 2 of module M00926.
4. 5-Aminolevulinate => Porphobilinogen. Reaction R00036 (hemB), as in step 3 of module M00926.
5. Porphobilinogen => Hydroxymethylbilane. Reaction R00084 (hemC), as in step 4 of module M00926.
6. Hydroxymethylbilane => Uroporphyrinogen III. Reaction R03165 (MPSYJ_06070, hemD), as in step 5 of module M00926.
7. Uroporphyrinogen III => Coproporphyrinogen III. Reaction R03197 (hemE), as in step 6 of module M00926.
8. Coproporphyrinogen III => Protoporphyrinogen IX. Reaction R03220 or R06895. No gene is listed for this step.
9. Protoporphyrinogen IX => Protoporphyrin. Protoporphyrinogen IX + 3 Oxygen <=> Protoporphyrin + 3 Hydrogen peroxide (R03222, EC 1.3.3.4). Catalysed by protoporphyrinogen/coproporphyrinogen III oxidase: hemG.
10. Protoporphyrin => Heme. Protoporphyrin + Fe2+ <=> Heme + 2 H+ (R00310, EC 4.98.1.1). Catalysed by protoporphyrin/coproporphyrin ferrochelatase: hemH.

Further reactions:
Cobalt-sirohydrochlorin => Cobalt-factor III. Cobalt-sirohydrochlorin + S-Adenosyl-L-methionine <=> Cobalt-factor III + S-Adenosyl-L-homocysteine (R05808, EC 2.1.1.151). Catalysed by precorrin-2 C20-methyltransferase / precorrin-3B C17-methyltransferase: MPSYJ_32770.
Cobalt-precorrin 4 => Cobalt-precorrin 5A. Cobalt-precorrin 4 + S-Adenosyl-L-methionine <=> Cobalt-precorrin 5A + S-Adenosyl-L-homocysteine (R05810, EC 2.1.1.271). Catalysed by precorrin-4/cobalt-precorrin-4 C11-methyltransferase: cobM.
Cobalt-precorrin 6 => Cobalt-dihydro-precorrin 6. Cobalt-precorrin 6 + NADH + H+ <=> Cobalt-dihydro-precorrin 6 + NAD+ (R05812, EC 1.3.1.106). Catalysed by precorrin-6A/cobalt-precorrin-6A reductase: MPSYJ_05760.
Cobalt-dihydro-precorrin 6 => Cobalt-precorrin 7. Cobalt-dihydro-precorrin 6 + S-Adenosyl-L-methionine <=> Cobalt-precorrin 7 + S-Adenosyl-L-homocysteine + CO2 (R07774, EC 2.1.1.196). Catalysed by precorrin-6B C5,15-methyltransferase / cobalt-precorrin-6B C5,C15-methyltransferase: cobL.
Cobalt-precorrin 7 => Cobalt-precorrin 8. Cobalt-precorrin 7 + S-Adenosyl-L-methionine <=> Cobalt-precorrin 8 + S-Adenosyl-L-homocysteine (R07775, EC 2.1.1.289). Catalysed by precorrin-6B C5,15-methyltransferase / cobalt-precorrin-6B C5,C15-methyltransferase: cobL.
Cobalt-precorrin 8 <=> Cobyrinate (R05814, EC 5.4.99.60). Catalysed by precorrin-8X/cobalt-precorrin-8 methylmutase: cobH.
Cobyrinate => Cob(II)yrinate a,c diamide. Cobyrinate + 2 L-Glutamine + 2 ATP + 2 H2O <=> Cob(II)yrinate a,c diamide + 2 L-Glutamate + 2 ADP + 2 Orthophosphate (R05815, EC 6.3.5.11). Catalysed by cobyrinic acid a,c-diamide synthase: cobB_2.
Cob(I)yrinate a,c diamide => Adenosyl cobyrinate a,c diamide. Cob(I)yrinate a,c diamide + ATP <=> Adenosyl cobyrinate a,c diamide + Triphosphate (R05220, EC 2.5.1.17). Catalysed by cob(I)alamin adenosyltransferase: MPSYJ_25080; cob(I)alamin adenosyltransferase: MPSYJ_43720.
Uroporphyrinogen I => Coproporphyrinogen I. Uroporphyrinogen I <=> Coproporphyrinogen I + 4 CO2 (R04972, EC 4.1.1.37). Catalysed by uroporphyrinogen decarboxylase: hemE.
Protoporphyrin => Magnesium protoporphyrin. ATP + Protoporphyrin + Magnesium cation + H2O <=> ADP + Orthophosphate + Magnesium protoporphyrin + 2 H+ (R03877, EC 6.6.1.1). Catalysed by magnesium chelatase subunit D: MPSYJ_43730; magnesium chelatase subunit I: MPSYJ_19970.
Fe2+ => Fe3+. Oxygen + 4 Fe2+ + 4 H+ <=> 4 Fe3+ + 2 H2O (R00078, EC 1.16.3.1). Catalysed by bacterioferritin: bfr (MPSYJ_35680); multicopper oxidase: mmcO (MPSYJ_10260).
Biliverdin => Bilirubin. Bilirubin + Oxidised coenzyme F420-(gamma-Glu)n <=> Biliverdin + Reduced coenzyme F420-(gamma-Glu)n (R12481, EC 1.3.98.-). Catalysed by F420H(2)-dependent biliverdin reductase: MPSYJ_32730.
Heme => Heme O. Heme + H2O + trans,trans-Farnesyl diphosphate <=> Heme O + Diphosphate (R07411, EC 2.5.1.141). Catalysed by heme o synthase: ctaB (MPSYJ_39660).
Heme O => Heme A. Heme O + H2O + 2 Acceptor <=> Heme A + 2 Reduced acceptor (R07412, EC 1.17.99.9). Catalysed by heme a synthase: MPSYJ_39630.
Heme => Biliverdin-IX-delta + Fe2+. Heme + 3 Reduced acceptor + 3 Oxygen <=> Biliverdin-IX-delta + CO + Fe2+ + 3 Acceptor + 3 H2O (R11816, EC 1.14.99.58). Catalysed by heme oxygenase (biliverdin-IX-beta and delta-forming): MPSYJ_11450.
Heme => Biliverdin-IX-beta + Fe2+. Heme + 3 Reduced acceptor + 3 Oxygen <=> Biliverdin-IX-beta + CO + Fe2+ + 3 Acceptor + 3 H2O (R11817, EC 1.14.99.58). Catalysed by heme oxygenase (biliverdin-IX-beta and delta-forming): MPSYJ_11450.
Cob(I)alamin => Cobamide coenzyme. ATP + Cob(I)alamin <=> Triphosphate + Cobamide coenzyme (R01492, EC 2.5.1.17). Catalysed by cob(I)alamin adenosyltransferase: MPSYJ_25080; cob(I)alamin adenosyltransferase: MPSYJ_43720.
Cobinamide => Adenosyl cobinamide. ATP + Cobinamide <=> Triphosphate + Adenosyl cobinamide (R07268, EC 2.5.1.17). Catalysed by cob(I)alamin adenosyltransferase: MPSYJ_25080; cob(I)alamin adenosyltransferase: MPSYJ_43720.

Modules complete in this genome:
Cobalamin biosynthesis, cobyrinate a,c-diamide => cobalamin (M00122)
Siroheme biosynthesis, glutamyl-tRNA => siroheme (M00846)
Heme biosynthesis, bacteria, glutamyl-tRNA => coproporphyrin III => heme (M00926)
